MapMan bin: Vesicle trafficking > post-Golgi trafficking > clathrin coated vesicle (CCV) machinery > AP-5 cargo adaptor complex > large subunit beta (AP5B)
Species: Solanum lycopersicum
Database: MapMan bin assignment (PLAZA 5.0)
Identifier: 22.3.1.6.2
Parent bin: Vesicle trafficking > post-Golgi trafficking > clathrin coated vesicle (CCV) machinery > AP-5 cargo adaptor complex

Genes assigned to this bin (1):
- LOC101264269 (uncharacterized LOC101264269)
